Chromatin organisation > histone chaperone activities > HIRA histone chaperone complex > component CABIN1
Physcomitrium patens, MapMan bin assignment (MapMan store resource 542)

Identifier: 12.2.3.3
Parent bin: Chromatin organisation > histone chaperone activities > HIRA histone chaperone complex

Genes assigned to this bin (1):
- pp3c4_1880v3.1
